Inositol phosphate metabolism - Limulus polyphemus (Atlantic horseshoe crab)
KEGG pathway lpol00562
Organism: Limulus polyphemus (Atlantic horseshoe crab) (Eukaryotes > Animals > other Arthropods > Chelicerates)
Derived from the reference map by orthology, which does not show that the pathway is active here.
Class: Metabolism > Carbohydrate metabolism

Inositol phosphate metabolism, PI=> PIP2 => Ins(1,4,5)P3 => Ins(1,3,4,5)P4 (module M00130, complete in this genome):
Step 1: 1-Phosphatidyl-D-myo-inositol => 1-Phosphatidyl-1D-myo-inositol 4-phosphate. ATP + 1-Phosphatidyl-D-myo-inositol <=> ADP + 1-Phosphatidyl-1D-myo-inositol 4-phosphate (R03361, EC 2.7.1.67). Catalysed by phosphatidylinositol 4-kinase A: Pi4KIIIalpha (106459677); phosphatidylinositol 4-kinase B: 106457848, 106458307, 106470260.
Step 2: 1-Phosphatidyl-1D-myo-inositol 4-phosphate => 1-Phosphatidyl-D-myo-inositol 4,5-bisphosphate. ATP + 1-Phosphatidyl-1D-myo-inositol 4-phosphate <=> ADP + 1-Phosphatidyl-D-myo-inositol 4,5-bisphosphate (R03469, EC 2.7.1.68). Catalysed by 1-phosphatidylinositol-4-phosphate 5-kinase: PIP4K (106458446), 106458732, 106472698, 106475515.
Step 3: 1-Phosphatidyl-D-myo-inositol 4,5-bisphosphate => D-myo-Inositol 1,4,5-trisphosphate. 1-Phosphatidyl-D-myo-inositol 4,5-bisphosphate + H2O <=> D-myo-Inositol 1,4,5-trisphosphate + 1,2-Diacyl-sn-glycerol (R03435, EC 3.1.4.11). Catalysed by phosphatidylinositol phospholipase C, gamma-1: sl (106465601); phosphatidylinositol phospholipase C, delta: 106467498, 106470864; phosphatidylinositol phospholipase C, beta: 106457626, 106463950, 106466317, 106467342, 106468734; phosphatidylinositol phospholipase C, epsilon: 106457381.
Step 4: D-myo-Inositol 1,4,5-trisphosphate => 1D-myo-Inositol 1,3,4,5-tetrakisphosphate. ATP + D-myo-Inositol 1,4,5-trisphosphate <=> ADP + 1D-myo-Inositol 1,3,4,5-tetrakisphosphate (R03433, EC 2.7.1.127). Catalysed by 1D-myo-inositol-triphosphate 3-kinase: 106457876, 106460100, 106472482, IP3K2 (106475594), 106477325, 106478240.

Inositol phosphate metabolism, Ins(1,3,4,5)P4 => Ins(1,3,4)P3 => myo-inositol (module M00131, partly present):
Step 1: 1D-myo-Inositol 1,3,4,5-tetrakisphosphate => 1D-myo-Inositol 1,3,4-trisphosphate. 1D-myo-Inositol 1,3,4,5-tetrakisphosphate + H2O <=> 1D-myo-Inositol 1,3,4-trisphosphate + Orthophosphate (R03430, EC 3.1.3.56). Catalysed by inositol polyphosphate 5-phosphatase INPP5A: 5PtaseI (106459760); inositol polyphosphate 5-phosphatase INPP5J/K: 106460629.
Step 2: 1D-myo-Inositol 1,3,4-trisphosphate => D-myo-Inositol 3,4-bisphosphate. 1D-myo-Inositol 1,3,4-trisphosphate + H2O <=> D-myo-Inositol 3,4-bisphosphate + Orthophosphate (R03427, EC 3.1.3.57). Catalysed by inositol polyphosphate 1-phosphatase: Ipp (106475836).
Step 3: D-myo-Inositol 3,4-bisphosphate => 1D-myo-Inositol 3-phosphate. Reaction R04372. No gene is listed for this step.
Step 4: 1D-myo-Inositol 3-phosphate => myo-Inositol. 1D-myo-Inositol 3-phosphate + H2O <=> myo-Inositol + Orthophosphate (R01187, EC 3.1.3.25). Catalysed by myo-inositol-1(or 4)-monophosphatase: 106476500.

Inositol phosphate metabolism, Ins(1,3,4)P3 => phytate (module M00132, partly present):
Step 1: 1D-myo-Inositol 1,3,4-trisphosphate => 1D-myo-Inositol 1,3,4,6-tetrakisphosphate. Reaction R03429. No gene is listed for this step.
Step 2: 1D-myo-Inositol 1,3,4,6-tetrakisphosphate => 1D-myo-Inositol 1,3,4,5,6-pentakisphosphate. ATP + 1D-myo-Inositol 1,3,4,6-tetrakisphosphate <=> ADP + 1D-myo-Inositol 1,3,4,5,6-pentakisphosphate (R03478, EC 2.7.1.140). Catalysed by inositol-polyphosphate multikinase: Ipk2 (106470179).
Step 3: 1D-myo-Inositol 1,3,4,5,6-pentakisphosphate => Phytic acid. Phytic acid + ADP <=> 1D-myo-Inositol 1,3,4,5,6-pentakisphosphate + ATP (R05202, EC 2.7.1.158). Catalysed by inositol-pentakisphosphate 2-kinase: Ipk1 (106467145).

Further reactions:
* 1-Phosphatidyl-D-myo-inositol => Inositol 1-phosphate. 1-Phosphatidyl-D-myo-inositol + H2O <=> Inositol 1-phosphate + 1,2-Diacyl-sn-glycerol (R03332, EC 3.1.4.11). Catalysed by phosphatidylinositol phospholipase C, gamma-1: sl; phosphatidylinositol phospholipase C, delta: 106467498, 106470864; phosphatidylinositol phospholipase C, beta: 106457626, 106463950, 106466317, 106467342, 106468734; phosphatidylinositol phospholipase C, epsilon: 106457381.
* Inositol 1-phosphate => myo-Inositol. Inositol 1-phosphate + H2O <=> myo-Inositol + Orthophosphate (R01185, EC 3.1.3.25). Catalysed by myo-inositol-1(or 4)-monophosphatase: 106476500.
* 3-Oxopropanoate => Acetyl-CoA. 3-Oxopropanoate + CoA + NAD+ <=> Acetyl-CoA + CO2 + NADH + H+ (R00705, EC 1.2.1.18, 1.2.1.27). Catalysed by malonate-semialdehyde dehydrogenase (acetylating) / methylmalonate-semialdehyde dehydrogenase: 106477643.
* 3-Oxopropanoate => Acetyl-CoA. 3-Oxopropanoate + CoA + NADP+ <=> Acetyl-CoA + CO2 + NADPH + H+ (R00706, EC 1.2.1.18). Catalysed by malonate-semialdehyde dehydrogenase (acetylating) / methylmalonate-semialdehyde dehydrogenase: 106477643.
* Glycerone phosphate => D-Glyceraldehyde 3-phosphate. D-Glyceraldehyde 3-phosphate <=> Glycerone phosphate (R01015, EC 5.3.1.1). Catalysed by triosephosphate isomerase (TIM): Tpi (106474552).
* myo-Inositol => D-Glucuronate. myo-Inositol + Oxygen <=> D-Glucuronate + H2O (R01184, EC 1.13.99.1). Catalysed by inositol oxygenase: 106471195, 106473349.
* myo-Inositol => 1-Phosphatidyl-D-myo-inositol. CDP-diacylglycerol + myo-Inositol <=> CMP + 1-Phosphatidyl-D-myo-inositol (R01802, EC 2.7.8.11). Catalysed by CDP-diacylglycerol--inositol 3-phosphatidyltransferase: 106475578.
* 1-Phosphatidyl-D-myo-inositol => 1-Phosphatidyl-1D-myo-inositol 3-phosphate. ATP + 1-Phosphatidyl-D-myo-inositol <=> ADP + 1-Phosphatidyl-1D-myo-inositol 3-phosphate (R03362, EC 2.7.1.137, 2.7.1.154). Catalysed by phosphatidylinositol 3-kinase: Pi3K59F (106468292); phosphatidylinositol-4-phosphate 3-kinase: 106464491, 106466353.
* 1-Phosphatidyl-1D-myo-inositol 3-phosphate => 1-Phosphatidyl-D-myo-inositol. 1-Phosphatidyl-1D-myo-inositol 3-phosphate + H2O <=> 1-Phosphatidyl-D-myo-inositol + Orthophosphate (R03363, EC 3.1.3.67). Catalysed by phosphatidylinositol-3,4,5-trisphosphate 3-phosphatase and dual-specificity protein phosphatase PTEN: 106457294, 106458103.
* Phosphatidylinositol-3,4,5-trisphosphate => 1-Phosphatidyl-D-myo-inositol 4,5-bisphosphate. Phosphatidylinositol-3,4,5-trisphosphate + H2O <=> 1-Phosphatidyl-D-myo-inositol 4,5-bisphosphate + Orthophosphate (R04513, EC 3.1.3.67). Catalysed by phosphatidylinositol-3,4,5-trisphosphate 3-phosphatase and dual-specificity protein phosphatase PTEN: 106457294, 106458103.
* 1-Phosphatidyl-D-myo-inositol 4,5-bisphosphate => 1-Phosphatidyl-1D-myo-inositol 4-phosphate. 1-Phosphatidyl-D-myo-inositol 4,5-bisphosphate + H2O <=> 1-Phosphatidyl-1D-myo-inositol 4-phosphate + Orthophosphate (R04404, EC 3.1.3.36). Catalysed by inositol polyphosphate 5-phosphatase INPP5B/F: Ocrl (106460116); inositol polyphosphate 5-phosphatase INPP5E: 106469965; synaptojanin: Synj (106466867).
* 1-Phosphatidyl-1D-myo-inositol 4-phosphate => 1-Phosphatidyl-1D-myo-inositol 3,4-bisphosphate. ATP + 1-Phosphatidyl-1D-myo-inositol 4-phosphate <=> ADP + 1-Phosphatidyl-1D-myo-inositol 3,4-bisphosphate (R05795, EC 2.7.1.154). Catalysed by phosphatidylinositol-4-phosphate 3-kinase: 106464491, 106466353.
* 1-Phosphatidyl-1D-myo-inositol 3-phosphate => 1-Phosphatidyl-1D-myo-inositol 3,5-bisphosphate. ATP + 1-Phosphatidyl-1D-myo-inositol 3-phosphate <=> ADP + 1-Phosphatidyl-1D-myo-inositol 3,5-bisphosphate (R05802, EC 2.7.1.150). Catalysed by 1-phosphatidylinositol-3-phosphate 5-kinase: 106467761.
* 1-Phosphatidyl-1D-myo-inositol 3,5-bisphosphate => 1-Phosphatidyl-1D-myo-inositol 5-phosphate. 1-Phosphatidyl-1D-myo-inositol 3,5-bisphosphate + H2O <=> 1-Phosphatidyl-1D-myo-inositol 5-phosphate + Orthophosphate (R10928, EC 3.1.3.95). Catalysed by myotubularin-related protein 1/2: mtm (106478057); myotubularin-related protein 14: EDTP (106457342).
* 1-Phosphatidyl-1D-myo-inositol 5-phosphate => 1-Phosphatidyl-D-myo-inositol 4,5-bisphosphate. ATP + 1-Phosphatidyl-1D-myo-inositol 5-phosphate <=> ADP + 1-Phosphatidyl-D-myo-inositol 4,5-bisphosphate (R05803, EC 2.7.1.149). Catalysed by 1-phosphatidylinositol-5-phosphate 4-kinase: 106471189.
* 1-Phosphatidyl-D-myo-inositol 4,5-bisphosphate => Phosphatidylinositol-3,4,5-trisphosphate. ATP + 1-Phosphatidyl-D-myo-inositol 4,5-bisphosphate <=> ADP + Phosphatidylinositol-3,4,5-trisphosphate (R04545, EC 2.7.1.153). Catalysed by phosphatidylinositol-4,5-bisphosphate 3-kinase catalytic subunit alpha/beta/delta: 106457135, 106461027, 106465590.
* Phosphatidylinositol-3,4,5-trisphosphate => 1-Phosphatidyl-1D-myo-inositol 3,4-bisphosphate. Phosphatidylinositol-3,4,5-trisphosphate + H2O <=> 1-Phosphatidyl-1D-myo-inositol 3,4-bisphosphate + Orthophosphate (R09827, EC 3.1.3.36). Catalysed by inositol polyphosphate 5-phosphatase INPP5B/F: Ocrl; inositol polyphosphate 5-phosphatase INPP5E: 106469965; synaptojanin: Synj.
* 1-Phosphatidyl-1D-myo-inositol 3,5-bisphosphate => 1-Phosphatidyl-1D-myo-inositol 3-phosphate. 1-Phosphatidyl-1D-myo-inositol 3,5-bisphosphate + H2O <=> 1-Phosphatidyl-1D-myo-inositol 3-phosphate + Orthophosphate (R12124, EC 3.1.3.-). Catalysed by phosphatidylinositol 3,5-bisphosphate 5-phosphatase: 106465806.
* 1-Phosphatidyl-1D-myo-inositol 4-phosphate => 1-Phosphatidyl-D-myo-inositol. 1-Phosphatidyl-1D-myo-inositol 4-phosphate + H2O <=> 1-Phosphatidyl-D-myo-inositol + Orthophosphate (R11680, EC 3.1.3.-). Catalysed by phosphatidylinositol 4-phosphatase: Sac1 (106465605), 106471218; phosphatidylinositol 4-phosphatase: 106459003, 106464002.
* D-myo-Inositol 1,4,5-trisphosphate => 1D-myo-Inositol 1,4-bisphosphate. D-myo-Inositol 1,4,5-trisphosphate + H2O <=> 1D-myo-Inositol 1,4-bisphosphate + Orthophosphate (R03394, EC 3.1.3.56). Catalysed by inositol polyphosphate 5-phosphatase INPP5A: 5PtaseI; inositol polyphosphate 5-phosphatase INPP5J/K: 106460629.
* 1D-myo-Inositol 1,4-bisphosphate => myo-Inositol 4-phosphate. 1D-myo-Inositol 1,4-bisphosphate + H2O <=> myo-Inositol 4-phosphate + Orthophosphate (R03393, EC 3.1.3.57). Catalysed by inositol polyphosphate 1-phosphatase: Ipp.
* myo-Inositol 4-phosphate => myo-Inositol. myo-Inositol 4-phosphate + H2O <=> myo-Inositol + Orthophosphate (R01186, EC 3.1.3.25). Catalysed by myo-inositol-1(or 4)-monophosphatase: 106476500.
* D-myo-Inositol 1,4,5-trisphosphate => 1D-myo-Inositol 1,4,5,6-tetrakisphosphate. ATP + D-myo-Inositol 1,4,5-trisphosphate <=> ADP + 1D-myo-Inositol 1,4,5,6-tetrakisphosphate (R05800, EC 2.7.1.151). Catalysed by inositol-polyphosphate multikinase: Ipk2.
* 1D-myo-Inositol 1,4,5,6-tetrakisphosphate => 1D-myo-Inositol 1,3,4,5,6-pentakisphosphate. ATP + 1D-myo-Inositol 1,4,5,6-tetrakisphosphate <=> ADP + 1D-myo-Inositol 1,3,4,5,6-pentakisphosphate (R05801, EC 2.7.1.151). Catalysed by inositol-polyphosphate multikinase: Ipk2.
* 1D-myo-Inositol 1,3,4,5-tetrakisphosphate => D-myo-Inositol 1,4,5-trisphosphate. 1D-myo-Inositol 1,3,4,5-tetrakisphosphate + H2O <=> D-myo-Inositol 1,4,5-trisphosphate + Orthophosphate (R03434, EC 3.1.3.62). Catalysed by multiple inositol-polyphosphate phosphatase / 2,3-bisphosphoglycerate 3-phosphatase: 106469118.
* Phytic acid => 1-Diphosinositol pentakisphosphate. ATP + Phytic acid <=> ADP + 1-Diphosinositol pentakisphosphate (R05799, EC 2.7.4.24). Catalysed by inositol-hexakisphosphate/diphosphoinositol-pentakisphosphate 1-kinase: l(1)G0196 (106457347).
* 1-Diphosinositol pentakisphosphate => 1D-myo-Inositol 1,5-bis(diphosphate) 2,3,4,6-tetrakisphosphate. ATP + 1-Diphosinositol pentakisphosphate <=> ADP + 1D-myo-Inositol 1,5-bis(diphosphate) 2,3,4,6-tetrakisphosphate (R10548, EC 2.7.4.21). Catalysed by inositol-hexakisphosphate 5-kinase: 106458717, 106464270, 106465718, 106469792, 106476210.
* Phytic acid => 5-PP-InsP5. ATP + Phytic acid <=> ADP + 5-PP-InsP5 (R09087, EC 2.7.4.21). Catalysed by inositol-hexakisphosphate 5-kinase: 106458717, 106464270, 106465718, 106469792, 106476210.
* 5-PP-InsP5 => 1D-myo-Inositol 1,5-bis(diphosphate) 2,3,4,6-tetrakisphosphate. ATP + 5-PP-InsP5 <=> ADP + 1D-myo-Inositol 1,5-bis(diphosphate) 2,3,4,6-tetrakisphosphate (R08964, EC 2.7.4.24). Catalysed by inositol-hexakisphosphate/diphosphoinositol-pentakisphosphate 1-kinase: l(1)G0196.
* D-Glucose 6-phosphate <=> 1D-myo-Inositol 3-phosphate (R07324, EC 5.5.1.4). Catalysed by myo-inositol-1-phosphate synthase: Inos (106468731), 106470700.

Modules complete in this genome:
* Inositol phosphate metabolism, PI=> PIP2 => Ins(1,4,5)P3 => Ins(1,3,4,5)P4 (M00130)
